Organism: Pseudomonas syringae pv. pisi str. 1704B. Proteins placed by automatic annotation (unreviewed entries).

Sub-pathway: acetyl-CoA and succinyl-CoA from 3-oxoadipate
Step 1 of 2: 3-oxoadipate CoA-transferase (EC 2.8.3.6). Genes: PSYPI_04044 (F3G3I0), PSYPI_29464 (F3GGL7), PSYPI_32848 (F3GIC5), PSYPI_34375 (F3GJ29), PSYPI_34380 (F3GJ30)
  3-oxoadipate + succinyl-CoA = 3-oxoadipyl-CoA + succinate [RHEA:12048]

Pathway: beta-ketoadipate pathway (aromatic compound metabolism) in Pseudomonas syringae pv. pisi str. 1704B.
